Organism: Dioscorea dumetorum
Source: MapMan bin assignment (PLAZA 5.0)

Component APC4 (3):
DDU274G0564 DDU213G0014 DDU211G0009

Component APC5 (4):
DDU678G0004, DDU693G0102, DDU678G0009, DDU693G0252

MapMan bin: Cell cycle organisation > mitosis and meiosis > metaphase to anaphase transition > Anaphase-Promoting Complex/Cyclosome (APC/C)-dependent ubiquitination > APC/C E3 ubiquitin protein ligase complex > platform subcomplex
Identifier: 13.3.3.1.1.1
Parent bin: Cell cycle organisation > mitosis and meiosis > metaphase to anaphase transition > Anaphase-Promoting Complex/Cyclosome (APC/C)-dependent ubiquitination > APC/C E3 ubiquitin protein ligase complex
Child terms with annotated genes: Cell cycle organisation > mitosis and meiosis > metaphase to anaphase transition > Anaphase-Promoting Complex/Cyclosome (APC/C)-dependent ubiquitination > APC/C E3 ubiquitin protein ligase complex > platform subcomplex > component APC4 (3); Cell cycle organisation > mitosis and meiosis > metaphase to anaphase transition > Anaphase-Promoting Complex/Cyclosome (APC/C)-dependent ubiquitination > APC/C E3 ubiquitin protein ligase complex > platform subcomplex > component APC5 (4)
